MT1B: predicted functional interactions
Reactome functional interaction network. Organism: Homo sapiens.

- MT1B has a predicted functional interaction (classifier score) with MT1F (0.91), MT1X (0.90).